EMBL GEMs Treponema azotonutricium ZAS 9: Pyrimidine metabolism
Organism: Treponema azotonutricium ZAS 9
5 reactions and 6 genes.
The model file names no subsystems; reactions are grouped by the subsystem or pathway that their identifiers have in BiGG, VMH, KEGG or MetaCyc, so a group may be only a fragment of its pathway.

reaction | equation | compartment | EC | gene rule | PMID
DCMP deaminase | DCMP + H+ + H2O <-> DUMP + Ammonium | cytosol | 3.5.4.12 | WP_043923346.1 | -
Thymidylate synthase (FAD dependent) | DUMP + H+ + 5,10-Methylenetetrahydrofolate + NADPH -> DTMP + NADP+ + 5,6,7,8-Tetrahydrofolate | cytosol | 2.1.1.148 | WP_015710248.1 | -
Nucleoside-triphosphatase (UTP) | H2O + UTP -> H+ + Phosphate + UDP | cytosol | 3.6.1.5 | WP_015710086.1 or WP_015710956.1 | -
Pyrimidine-nucleoside phosphorylase (cytosine) | Cytosine + Alpha-D-Ribose 1-phosphate -> Cytidine + Phosphate | cytosol | 2.4.2.2 | WP_015710783.1 | -
Uridine kinase (ITP:Uridine) | ITP + Uridine -> H+ + IDP + UMP | cytosol | 2.7.1.48 | WP_015711094.1 | -

Genes: WP_043923346.1, WP_015710086.1, WP_015710956.1, WP_015710783.1, WP_015710248.1, WP_015711094.1